Anaplerotic Reactions in Chloroflexus aggregans DSM 9485
Subsystem of EMBL GEMs Chloroflexus aggregans DSM 9485, a genome-scale metabolic model of Chloroflexus aggregans DSM 9485. It holds 6 reactions and 8 genes.
The model file names no subsystems; reactions are grouped by the subsystem or pathway that their identifiers have in BiGG, VMH, KEGG or MetaCyc, so a group may be only a fragment of its pathway.

- Isocitrate => Glyoxylate + Succinate in the cytosol. Isocitrate lyase (EC 4.1.3.1), encoded by WP_041470304.1.
- L-Malate + Nicotinamide adenine dinucleotide phosphate => CO2 + Nicotinamide adenine dinucleotide phosphate - reduced + Pyruvate in the cytosol. Malic enzyme (NADP) (EC 1.1.1.40), encoded by WP_041471133.1.
- H2O + Diphosphate => H+ + 2 Phosphate in the cytosol. Inorganic diphosphatase (EC 3.6.1.1), encoded by WP_012259161.1 or WP_012615592.1 or WP_012616012.1 or WP_012616139.1.
- H2O + Inorganic triphosphate => H+ + Phosphate + Diphosphate in the cytosol. Inorganic triphosphatase (EC 3.6.1.25), encoded by WP_012615592.1 or WP_012616012.1 or WP_012616139.1.
- CO2 + H2O + Phosphoenolpyruvate => H+ + Oxaloacetate + Phosphate in the cytosol. Phosphoenolpyruvate carboxylase (EC 4.1.1.31), encoded by WP_012615710.1.
- ATP + Oxaloacetate => ADP + CO2 + Phosphoenolpyruvate in the cytosol. Phosphoenolpyruvate carboxykinase (EC 4.1.1.49), encoded by WP_015941770.1.